A KEGG organism pathway
Organism: Folsomia candida (Eukaryotes > Animals > other Arthropods > Springtails)
Projected from a reference pathway through KEGG orthologs, so not all of it need apply to this organism.

Genes:
Dhfr (110862533): dihydrofolate reductase-like [K00287; EC 1.5.1.3]
pug (110845338): C-1-tetrahydrofolate synthase, cytoplasmic-like [K00288; EC 1.5.1.5, 3.5.4.9, 6.3.4.3]
110849668: uncharacterized protein LOC110849668 [K00547; EC 2.1.1.10]
110852023: methionine synthase-like [K00548; EC 2.1.1.13]
110852384: thymidylate synthase-like [K00560; EC 2.1.1.45]
Shmt (110862529): serine hydroxymethyltransferase, mitochondrial-like isoform X1 [K00600; EC 2.1.2.1]
110845383: folylpolyglutamate synthase, mitochondrial-like [K01930; EC 6.3.2.17]
Mthfs (110856707): 5-formyltetrahydrofolate cyclo-ligase-like [K01934; EC 6.3.3.2]
110841707: multidrug resistance-associated protein 1-like [K05665; EC 7.6.2.3]
110843680: multidrug resistance-associated protein 1-like [K05665; EC 7.6.2.3]
110847980: multidrug resistance-associated protein 1-like [K05665; EC 7.6.2.3]
110856428: multidrug resistance-associated protein 1-like [K05665; EC 7.6.2.3]
110857473: multidrug resistance-associated protein 1-like [K05665; EC 7.6.2.3]
110858665: multidrug resistance-associated protein 1-like [K05665; EC 7.6.2.3]
110860062: canalicular multispecific organic anion transporter 2-like [K05665; EC 7.6.2.3]
110860091: multidrug resistance-associated protein 1-like [K05665; EC 7.6.2.3]
110861251: multidrug resistance-associated protein 1-like [K05665; EC 7.6.2.3]
110861391: multidrug resistance-associated protein 1-like [K05665; EC 7.6.2.3]
110862743: multidrug resistance-associated protein 1-like [K05665; EC 7.6.2.3]
110848790: ATP-binding cassette, subfamily C (CFTR/MRP), member 5 [K05668]
110843457: multidrug resistance-associated protein 4-like [K05673]
110844610: multidrug resistance-associated protein 4-like isoform X1 [K05673]
110844828: multidrug resistance-associated protein 4-like [K05673]
110845483: ABC transporter G family member 11-like [K05681]
E23 (110847274): ABC transporter G family member 21-like isoform X1 [K05681]
110843019: folate receptor gamma-like [K13649]
110861134: MFS transporter, PCFT/HCP family, solute carrier family 46 (folate transporter), member 1 [K14613]
110842614: methylenetetrahydrofolate reductase-like [K25004; EC 1.5.1.53]

Name of this pathway: Folate transport and metabolism - Folsomia candida
KEGG pathway fcd04981
Class: Organismal Systems > Digestive system
